A KEGG organism pathway
Organism: Eutrema salsugineum (saltwater cress) (Eukaryotes > Plants > Eudicots > Mustard family)
Projected from a reference pathway through KEGG orthologs, so not all of it need apply to this organism.

Reaction sequence 1:
1) Propanoyl-CoA <=> Propenoyl-CoA. Propanoyl-CoA + Oxygen <=> Propenoyl-CoA + Hydrogen peroxide (R12356, EC 1.3.3.6). Catalysed by acyl-CoA oxidase: EUTSA_v10003747mg, EUTSA_v10006988mg, EUTSA_v10009440mg, EUTSA_v10010388mg, EUTSA_v10016360mg, EUTSA_v10024621mg.
2) Propenoyl-CoA <=> 3-Hydroxypropionyl-CoA. 3-Hydroxypropionyl-CoA <=> Propenoyl-CoA + H2O (R03045, EC 4.2.1.17). Catalysed by enoyl-CoA hydratase: EUTSA_v10026021mg.
3) 3-Hydroxypropionyl-CoA => 3-Hydroxypropanoate. 3-Hydroxypropanoate + CoA <=> 3-Hydroxypropionyl-CoA + H2O (R03158, EC 3.1.2.4). Catalysed by 3-hydroxyisobutyryl-CoA hydrolase: EUTSA_v10002535mg, EUTSA_v10004415mg, EUTSA_v10006020mg, EUTSA_v10007893mg, EUTSA_v10016849mg, EUTSA_v10017812mg, EUTSA_v10019437mg, EUTSA_v10025298mg, EUTSA_v10025339mg.
4) 3-Hydroxypropanoate <=> 3-Oxopropanoate. 3-Hydroxypropanoate + NAD+ <=> 3-Oxopropanoate + NADH + H+ (R01608, EC 1.1.1.59). Catalysed by 3-hydroxyisobutyrate/3-hydroxypropionate dehydrogenase: EUTSA_v10025955mg.
5) 3-Oxopropanoate => Acetyl-CoA. 3-Oxopropanoate + CoA + NAD+ <=> Acetyl-CoA + CO2 + NADH + H+ (R00705, EC 1.2.1.18, 1.2.1.27). Catalysed by malonate-semialdehyde dehydrogenase (acetylating) / methylmalonate-semialdehyde dehydrogenase: EUTSA_v10022637mg. Alternatively: 3-Oxopropanoate + CoA + NADP+ <=> Acetyl-CoA + CO2 + NADPH + H+ (R00706, EC 1.2.1.18). Catalysed by malonate-semialdehyde dehydrogenase (acetylating) / methylmalonate-semialdehyde dehydrogenase: EUTSA_v10022637mg.

Further reactions:
  (2S,3R)-3-Hydroxybutane-1,2,3-tricarboxylate <=> Succinate. (2S,3R)-3-Hydroxybutane-1,2,3-tricarboxylate <=> Pyruvate + Succinate (R00409, EC 4.1.3.30). Catalysed by isocitrate/methylisocitrate lyase: EUTSA_v10022122mg.
  Propanoyl-CoA <=> Propionyladenylate. Propionyladenylate + CoA <=> AMP + Propanoyl-CoA (R00926, EC 6.2.1.1). Catalysed by acetyl-CoA synthetase: EUTSA_v10027656mg.
  Propionyladenylate <=> Propanoate. ATP + Propanoate <=> Diphosphate + Propionyladenylate (R01354, EC 6.2.1.1). Catalysed by acetyl-CoA synthetase: EUTSA_v10027656mg.
  Thiamin diphosphate + 2-Oxobutanoate => 2-(alpha-Hydroxypropyl)thiamine diphosphate. 2-Oxobutanoate + Thiamin diphosphate <=> 2-(alpha-Hydroxypropyl)thiamine diphosphate + CO2 (R10996, EC 1.2.4.4). Catalysed by 2-oxoisovalerate dehydrogenase E1 component subunit alpha: EUTSA_v10007543mg, EUTSA_v10013452mg; 2-oxoisovalerate dehydrogenase E1 component subunit beta: EUTSA_v10011610mg, EUTSA_v10021009mg.
  2-(alpha-Hydroxypropyl)thiamine diphosphate + Enzyme N6-(lipoyl)lysine <=> Enzyme N6-(S-propyldihydrolipoyl)lysine + Thiamin diphosphate (R10997, EC 1.2.4.4). Catalysed by 2-oxoisovalerate dehydrogenase E1 component subunit alpha: EUTSA_v10007543mg, EUTSA_v10013452mg; 2-oxoisovalerate dehydrogenase E1 component subunit beta: EUTSA_v10011610mg, EUTSA_v10021009mg.
  Enzyme N6-(S-propyldihydrolipoyl)lysine => Enzyme N6-(dihydrolipoyl)lysine + Propanoyl-CoA. Propanoyl-CoA + Enzyme N6-(dihydrolipoyl)lysine <=> CoA + Enzyme N6-(S-propyldihydrolipoyl)lysine (R10998, EC 2.3.1.168). Catalysed by 2-oxoisovalerate dehydrogenase E2 component (dihydrolipoyl transacylase): EUTSA_v10020615mg.
  Enzyme N6-(dihydrolipoyl)lysine => Enzyme N6-(lipoyl)lysine. Enzyme N6-(dihydrolipoyl)lysine + NAD+ <=> Enzyme N6-(lipoyl)lysine + NADH + H+ (R07618, EC 1.8.1.4). Catalysed by dihydrolipoyl dehydrogenase: EUTSA_v10011408mg, EUTSA_v10020389mg, EUTSA_v10020551mg, EUTSA_v10024608mg.
  Acetyl-CoA => Malonyl-CoA. ATP + Acetyl-CoA + HCO3- <=> ADP + Orthophosphate + Malonyl-CoA (R00742, EC 6.4.1.2). Catalysed by acetyl-CoA carboxylase, biotin carboxylase subunit: EUTSA_v10002478mg; acetyl-CoA carboxylase carboxyl transferase subunit alpha: EUTSA_v10016287mg; acetyl-CoA carboxylase carboxyl transferase subunit beta: accD (ASK66_gp058), EUTSA_v10011034mg; acetyl-CoA carboxylase biotin carboxyl carrier protein: EUTSA_v10014313mg, EUTSA_v10014486mg; acetyl-CoA carboxylase / biotin carboxylase 1: EUTSA_v10003506mg.
  Malonyl-CoA => Acetyl-CoA. Malonyl-CoA <=> Acetyl-CoA + CO2 (R00233, EC 4.1.1.9). Catalysed by malonyl-CoA decarboxylase: EUTSA_v10028619mg.
  (S)-Methylmalonate semialdehyde => Propanoyl-CoA. (S)-Methylmalonate semialdehyde + CoA + NAD+ <=> Propanoyl-CoA + CO2 + NADH + H+ (R00935, EC 1.2.1.27). Catalysed by malonate-semialdehyde dehydrogenase (acetylating) / methylmalonate-semialdehyde dehydrogenase: EUTSA_v10022637mg.
  Succinate <=> Succinyl-CoA. GTP + Succinate + CoA <=> GDP + Orthophosphate + Succinyl-CoA (R00432, EC 6.2.1.4). Catalysed by succinyl-CoA synthetase alpha subunit: EUTSA_v10003962mg, EUTSA_v10004347mg, EUTSA_v10013993mg; succinyl-CoA synthetase beta subunit: EUTSA_v10001996mg.
  2-Hydroxybutanoic acid <=> 2-Oxobutanoate. 2-Hydroxybutanoic acid + NAD+ <=> 2-Oxobutanoate + NADH + H+ (R01000, EC 1.1.1.27). Catalysed by L-lactate dehydrogenase: EUTSA_v10025435mg, EUTSA_v10025596mg.

Compounds on the reference map, across all species:
Acetyl-CoA; Oxaloacetate; Succinate; Thiamin diphosphate; Malonyl-CoA; Succinyl-CoA; beta-Alanine; Propanoyl-CoA; 2-Oxobutanoate; Glycerone phosphate; Propanoate; (S)-Lactate; 3-Oxopropanoate; (S)-Lactaldehyde; Propanal; Acrylic acid; Methylglyoxal; Propane-1,2-diol; (S)-Methylmalonyl-CoA; Propynoate; Lactoyl-CoA; Propenoyl-CoA; 3-Hydroxypropanoate; (R)-Methylmalonyl-CoA; Methylmalonate; 2-Methylcitrate; beta-Alanyl-CoA; Propanoyl phosphate; (Z)-But-2-ene-1,2,3-tricarboxylate; (2S,3R)-3-Hydroxybutane-1,2,3-tricarboxylate; Hydroxyacetone; 3-Hydroxypropionyl-CoA; Propane-1-ol; Propionyladenylate; 2-Hydroxybutanoic acid; 3-Oxopropionyl-CoA; (S)-Methylmalonate semialdehyde; Enzyme N6-(lipoyl)lysine; Enzyme N6-(dihydrolipoyl)lysine; 2-(alpha-Hydroxypropyl)thiamine diphosphate; Enzyme N6-(S-propyldihydrolipoyl)lysine; 2-Methyl-trans-aconitate

The pathway described above: Propanoate metabolism - Eutrema salsugineum (saltwater cress)
KEGG pathway eus00640
Class: Metabolism > Carbohydrate metabolism

Related pathways:
  Glycolysis / Gluconeogenesis; Citrate cycle (TCA cycle); Glycine, serine and threonine metabolism; Cysteine and methionine metabolism; Valine, leucine and isoleucine degradation; beta-Alanine metabolism; Pyruvate metabolism; C5-Branched dibasic acid metabolism; Pantothenate and CoA biosynthesis
